One subsystem of EMBL GEMs Thermomicrobium roseum DSM 5159, a genome-scale metabolic model of Thermomicrobium roseum DSM 5159: 3 reactions and 3 genes.
The model file names no subsystems; reactions are grouped by the subsystem or pathway that their identifiers have in BiGG, VMH, KEGG or MetaCyc, so a group may be only a fragment of its pathway.

- Dihydroneopterin → Glycolaldehyde + 2 Amino 4 hydroxy 6 hydroxymethyl 7 8 dihydropteridine in the cytosol. Dihydroneopterin aldolase, encoded by WP_015922273.1 or WP_015922275.1.
- 4-Aminobenzoate + 2 Amino 4 hydroxy 6 hydroxymethyl 7 8 dihydropteridine → Dihydropteroate + H2O in the cytosol. Dihydropteroate synthase, encoded by WP_015922274.1.
- Chorismate + Ammonium → 4-amino-4-deoxychorismate + H2O in the cytosol. PABB (EC 2.6.1.85), no gene assigned.

Subsystem: Folate biosynthesis